263819.5 (emmamglass/ProbioticsAndWomensHealth): Fluorobenzoate degradation
Organism: Yersinia aleksiciae
3 reactions and 2 genes.
The model file names no subsystems; reactions are grouped by the subsystem or pathway that their identifiers have in BiGG, VMH, KEGG or MetaCyc, so a group may be only a fragment of its pathway.
Gene identifiers with a prefix, such as yak:ACZ76_10480, appear to be sequence matches in KEGG and can belong to other species.

reaction | equation | compartment | EC | gene rule | PMID
5-fluoromuconolactone lactonohydrolase | 5-Fluoromuconolactone + H2O <-> F- + 2 H+ + Maleylacetate | cytosol | 3.1.1.45 | yak:ACZ76_10480 | -
4-fluoromuconolactone lactonohydrolase | 4-Fluoromuconolactone + H2O <-> 2 H+ + F- + Maleylacetate | cytosol | 3.1.1.45 | yak:ACZ76_10480 | -
4-fluoromuconolactone lyase (decyclizing) | 4-Fluoromuconolactone -> 3-Fluoro-cis,cis-muconate + H+ | cytosol | 5.5.1.1 | mph:MLP_40790 | -